Riboflavin biosynthesis in Candidatus Nitrosotenuis cloacae

Class: Cofactor biosynthesis. Proteins placed by automatic annotation (unreviewed entries).

Sub-pathway: 2-hydroxy-3-oxobutyl phosphate from D-ribulose 5-phosphate
Step 1 of 1: 3,4-dihydroxy-2-butanone-4-phosphate synthase (EC 4.1.99.12). Genes: SU86_005150 (A0A3G1B147)
  D-ribulose 5-phosphate = (2S)-2-hydroxy-3-oxobutyl phosphate + formate + H(+) [RHEA:18457]

Sub-pathway: riboflavin from 2-hydroxy-3-oxobutyl phosphate and 5-amino-6-(D-ribitylamino)uracil
Step 1 of 2: 6,7-dimethyl-8-ribityllumazine synthase (EC 2.5.1.78). Genes: SU86_005145 (A0A3G1B6Z2)
  (2S)-2-hydroxy-3-oxobutyl phosphate + 5-amino-6-(D-ribitylamino)uracil = 6,7-dimethyl-8-(1-D-ribityl)lumazine + phosphate + 2 H2O + H(+) [RHEA:26152]

Not placed at a step:
Member: 2,5-diamino-6-(ribosylamino)-4(3H)-pyrimidinone 5'-phosphate reductase (EC 1.1.1.302). Genes: SU86_005130 (A0A3G1B2N4)
  2,5-diamino-6-(1-D-ribitylamino)pyrimidin-4(3H)-one 5'-phosphate + NADP(+) = 2,5-diamino-6-(1-D-ribosylamino)pyrimidin-4(3H)-one 5'-phosphate + NADPH + H(+) [RHEA:27278]
  2,5-diamino-6-(1-D-ribitylamino)pyrimidin-4(3H)-one 5'-phosphate + NAD(+) = 2,5-diamino-6-(1-D-ribosylamino)pyrimidin-4(3H)-one 5'-phosphate + NADH + H(+) [RHEA:27274]
